Lipid metabolism > sphingolipid biosynthesis > serine C-palmitoyltransferase complex
Oryza sativa ssp. indica, MapMan bin assignment (PLAZA 5.0)

Identifier: 5.4.1
Parent bin: Lipid metabolism > sphingolipid biosynthesis
Child terms with annotated genes: Lipid metabolism > sphingolipid biosynthesis > serine C-palmitoyltransferase complex > catalytic subunit LCB1 (3); Lipid metabolism > sphingolipid biosynthesis > serine C-palmitoyltransferase complex > catalytic subunit LCB2 (4); Lipid metabolism > sphingolipid biosynthesis > serine C-palmitoyltransferase complex > small regulatory subunit ssSPT (1)

Lipid metabolism > sphingolipid biosynthesis > serine C-palmitoyltransferase complex > catalytic subunit LCB1 (3):
- OsR498G1018317800.01
- OsR498G0204976100.01
- OsR498G0305591600.01

Lipid metabolism > sphingolipid biosynthesis > serine C-palmitoyltransferase complex > catalytic subunit LCB2 (4):
- OsR498G1120222300.01
- OsR498G0102631800.01
- OsR498G0102632000.01
- OsR498G0102632600.01

Lipid metabolism > sphingolipid biosynthesis > serine C-palmitoyltransferase complex > small regulatory subunit ssSPT (1):
OsR498G0714188400.01
